# Cationic antimicrobial peptide (CAMP) resistance - Pseudanabaena galeata
KEGG pathway pgx01503
Organism: Pseudanabaena galeata (Prokaryotes > Bacteria > Cyanobacteriota > Pseudanabaena)
Genes are placed on KEGG's reference pathway by orthology. The organism may not use every step.
Only part of this genome's gene assignments is listed here.
Class: Human Diseases > Drug resistance: antimicrobial

[Interactions and regulation (reference wiring, genes placed by orthology)]
lpxA activates KDO2-lipid A.

[Genes]
lpxA (OA858_12120): UDP-N-acetylglucosamine acyltransferase [K00677; EC 2.3.1.129]
lpxA (OA858_16010): UDP-N-acetylglucosamine acyltransferase [K00677; EC 2.3.1.129]
OA858_01495: N-acetylmuramoyl-L-alanine amidase [K01448; EC 3.5.1.28]
OA858_18455: N-acetylmuramoyl-L-alanine amidase [K01448; EC 3.5.1.28]
OA858_06670: efflux RND transporter periplasmic adaptor subunit [K03585]
